Organism: Saccharum spontaneum
Source: MapMan bin assignment (PLAZA 5.0)

Genes assigned to this bin (3):
- Sspon.07G0021720-2C
- Sspon.07G0021720-1B
- Sspon.07G0021720-3D

MapMan bin: DNA damage response > homologous recombination repair (HR) > Smc5-Smc6 complex > NSE2-SMC5-SMC6 subcomplex > SUMO-ligase component HYP2/NSE2
Identifier: 14.3.6.1.3
Parent bin: DNA damage response > homologous recombination repair (HR) > Smc5-Smc6 complex > NSE2-SMC5-SMC6 subcomplex
